A KEGG organism pathway
Organism: Molossus molossus (Pallas's mastiff bat) (Eukaryotes > Animals > Mammals > Chiroptera)
Derived from the reference map by orthology, which does not show that the pathway is active here.

[Interactions and regulation (reference wiring, genes placed by orthology)]
  KLRD1 activates PTPN6 and PTPN11.
  PTPN11 inhibits VAV2/VAV3/VAV1, LCP2 and LAT/LAT2 by dephosphorylation.
  LCP2 activates GRB2.
  GRB2 activates SOS2/SOS1.
  SOS2/SOS1 activates HRAS/KRAS/NRAS.
  HRAS/KRAS/NRAS activates BRAF/RAF1/ARAF.
  BRAF/RAF1/ARAF activates MAP2K1/MAP2K2 by phosphorylation.
  MAP2K1/MAP2K2 activates MAPK1/MAPK3 by phosphorylation.
  MAPK1/MAPK3 acts indirectly on TNF, CSF2 and IFNG.
  IFNG activates IFNGR1/IFNGR2 and IFNAR1 group (IFNAR1, IFNAR2, IFNGR1, IFNGR2).
  IFNGR1/IFNGR2 acts indirectly on FAS.
  IFNAR1 group acts indirectly on TNFSF10.
  TNFSF10 activates 118643808 [TNFRSF10A_B].
  VAV2/VAV3/VAV1 activates RAC1/RAC2/RAC3.
  RAC1/RAC2/RAC3 activates PAK1.
  PAK1 activates MAP2K1/MAP2K2 by phosphorylation.
  LAT/LAT2 activates GRB2.
  PTPN6 inhibits VAV2/VAV3/VAV1, LCP2 and LAT/LAT2 by dephosphorylation.
  ICAM1/ICAM2 activates the complex of ITGAL + ITGB2.
  ICAM1/ICAM2 activates the complex of ITGB2 + ITGAL.
  The complex of ITGB2 + ITGAL activates PTK2B and VAV2/VAV3/VAV1.
  PTK2B activates RAC1/RAC2/RAC3.
  LCK activates TYROBP by phosphorylation.
  TYROBP activates 118631189 [ZAP70] and SYK.
  TYROBP binds KLRD1.
  SYK activates PIK3CA group (PIK3CA, PIK3CD, PIK3CB, PIK3R2, PIK3R1, 118626685 [PIK3R1_2_3]) and SHC1 group (SHC1, SHC2, SHC3, SHC4).
  SYK activates LCP2, LAT/LAT2 and LAT by phosphorylation.
  SHC1 group activates GRB2.
  PIK3CA group activates RAC1/RAC2/RAC3.
  LAT activates GRB2 and PLCG1/PLCG2.
  118631189 [ZAP70] activates PIK3CA group and SHC1 group.
  118631189 [ZAP70] activates LCP2, LAT/LAT2 and LAT by phosphorylation.
  SH3BP2 binds VAV2/VAV3/VAV1 and PLCG1/PLCG2.
  PLCG1/PLCG2 activates VAV2/VAV3/VAV1.
  FYN activates TYROBP, FCER1G and CD247 by phosphorylation.
  CD247 activates 118631189 [ZAP70] and SYK.
  CD247 binds NCR1, FCGR3A and NCR3.
  FCER1G activates 118631189 [ZAP70] and SYK.
  FCER1G binds NCR1, FCGR3A and NCR3.
  CD48 activates CD244.
  CD244 activates SH2D1B, SH2D1A and LAT.
  SH2D1A activates FYN.
  FYN activates CD244 by phosphorylation.
  HCST activates PLCG1/PLCG2, PIK3CA group and GRB2.
  HCST binds 118624103 [KLRK1].
  PPP3CB group (PPP3CB, PPP3CA, PPP3CC, PPP3R1) activates NFATC2/NFATC1 by dephosphorylation.
  NFATC2/NFATC1 acts indirectly on TNF and CSF2.
  IFNG group (IFNG, IFNB1, 118629333 [IFNA], 118629850 [IFNA]) activates IFNAR1 group.
  FASLG activates FAS.
  118631374 [GZMB]/118631379 [GZMB] activates CASP3 and BID.

[Genes]
  PIK3CA (118617106): phosphatidylinositol 4,5-bisphosphate 3-kinase catalytic subunit alpha isoform isoform X1 [K00922; EC 2.7.1.153]
  PIK3CD (118626944): phosphatidylinositol 4,5-bisphosphate 3-kinase catalytic subunit delta isoform isoform X1 [K00922; EC 2.7.1.153]
  PIK3CB (118632927): phosphatidylinositol 4,5-bisphosphate 3-kinase catalytic subunit beta isoform isoform X1 [K00922; EC 2.7.1.153]
  PLCG1 (118618299): 1-phosphatidylinositol 4,5-bisphosphate phosphodiesterase gamma-1 isoform X1 [K01116; EC 3.1.4.11]
  118631374: granzyme B-like [K01353; EC 3.4.21.79]
  118631379: granzyme H-like [K01353; EC 3.4.21.79]
  CASP3 (118622705): caspase-3 isoform X1 [K02187; EC 3.4.22.56]
  PIK3R2 (118616460): phosphatidylinositol 3-kinase regulatory subunit beta [K02649]
  118626685: phosphatidylinositol 3-kinase regulatory subunit gamma isoform X1 [K02649]
  PIK3R1 (118642883): phosphatidylinositol 3-kinase regulatory subunit alpha isoform X1 [K02649]
  PRKCA (118633872): protein kinase C alpha type isoform X1 [K02677; EC 2.7.11.13]
  HRAS (118643162): GTPase HRas isoform X1 [K02833]
  SOS2 (118616724): son of sevenless homolog 2 isoform X1 [K03099]
  SOS1 (118630966): son of sevenless homolog 1 isoform X1 [K03099]
  TNF (118621647): tumor necrosis factor [K03156]
  PPP3CB (118632179): serine/threonine-protein phosphatase 2B catalytic subunit beta isoform isoform X1 [K04348; EC 3.1.3.16]
  PPP3CA (118634685): serine/threonine-protein phosphatase 2B catalytic subunit alpha isoform isoform X1 [K04348; EC 3.1.3.16]
  PPP3CC (118643595): serine/threonine-protein phosphatase 2B catalytic subunit gamma isoform isoform X1 [K04348; EC 3.1.3.16]
  GRB2 (118633806): growth factor receptor-bound protein 2 [K04364]
  BRAF (118619570): serine/threonine-protein kinase B-raf isoform X1 [K04365; EC 2.7.11.1]
  RAF1 (118633343): RAF proto-oncogene serine/threonine-protein kinase isoform X1 [K04366; EC 2.7.11.1]
  MAP2K1 (118628434): dual specificity mitogen-activated protein kinase kinase 1 [K04368; EC 2.7.12.2]
  MAP2K2 (118615385): dual specificity mitogen-activated protein kinase kinase 2 [K04369; EC 2.7.12.2]
  MAPK1 (118640210): mitogen-activated protein kinase 1 [K04371; EC 2.7.11.24]
  MAPK3 (118642307): mitogen-activated protein kinase 3 isoform X1 [K04371; EC 2.7.11.24]
  FASLG (118637768): tumor necrosis factor ligand superfamily member 6 [K04389]
  FAS (118632575): tumor necrosis factor receptor superfamily member 6 [K04390]
  RAC1 (118616519): ras-related C3 botulinum toxin substrate 1 [K04392]
  PAK1 (118627562): serine/threonine-protein kinase PAK 1 [K04409; EC 2.7.11.1]
  NFATC1 (118618649): nuclear factor of activated T-cells, cytoplasmic 1 isoform X1 [K04446]
  IFNG (118624687): interferon gamma [K04687]
  TNFSF10 (118617099): tumor necrosis factor ligand superfamily member 10 isoform X1 [K04721]
  118643808: LOW QUALITY PROTEIN: tumor necrosis factor receptor superfamily member 10B-like [K04722]
  BID (118624690): BH3-interacting domain death agonist isoform X1 [K04726]
  IFNAR1 (118617107): interferon alpha/beta receptor 1 isoform X1 [K05130]
  IFNAR2 (118617288): interferon alpha/beta receptor 2 [K05131]
  IFNGR1 (118621177): interferon gamma receptor 1 [K05132]
  IFNGR2 (118617140): interferon gamma receptor 2 isoform X1 [K05133]
  118629333: interferon omega-1-like [K05414]
  118629850: interferon alpha-14-like [K05414]
  IFNB1 (118629329): interferon beta [K05415]
  CSF2 (118615980): granulocyte-macrophage colony-stimulating factor [K05427]
  PTPN6 (118623590): tyrosine-protein phosphatase non-receptor type 6 isoform X1 [K05697; EC 3.1.3.48]
  FYN (118620959): tyrosine-protein kinase Fyn isoform X1 [K05703; EC 2.7.10.2]
  ITGAL (118641577): integrin alpha-L isoform X1 [K05718]
  VAV2 (118629384): guanine nucleotide exchange factor VAV2 [K05730]
  VAV3 (118637802): guanine nucleotide exchange factor VAV3 isoform X1 [K05730]
  VAV1 (118643718): proto-oncogene vav isoform X1 [K05730]
  SYK (118641349): tyrosine-protein kinase SYK [K05855; EC 2.7.10.2]
  LCK (118626449): tyrosine-protein kinase Lck [K05856; EC 2.7.10.2]
  PLCG2 (118639621): 1-phosphatidylinositol 4,5-bisphosphate phosphodiesterase gamma-2 [K05859; EC 3.1.4.11]
  PTK2B (118615360): protein-tyrosine kinase 2-beta isoform X1 [K05871; EC 2.7.10.2]
  PPP3R1 (118630745): calcineurin subunit B type 1 isoform X1 [K06268]
  SHC1 (118637475): SHC-transforming protein 1 isoform X1 [K06279]
  CD247 (118637557): CD3Z antigen, zeta polypeptide [K06453]
  FCGR3A (118637098): low affinity immunoglobulin gamma Fc region receptor III-A isoform X1 [K06463]
  ITGB2 (118617065): integrin beta-2 [K06464]
  CD48 (118637520): CD48 antigen [K06479]
  ICAM1 (118615517): intercellular adhesion molecule 1 isoform X1 [K06490]
  KLRD1 (118624173): killer cell lectin-like receptor subfamily D member 1 [K06516]
  ICAM2 (118634548): intercellular adhesion molecule 2 [K06523]
  CD244 (118637552): natural killer cell receptor 2B4 [K06582]
  118624103: killer cell lectin-like receptor subfamily K member 1 [K06728]
  NCR1 (118639293): natural cytotoxicity triggering receptor 1 [K06741]
  NCR3 (118621708): natural cytotoxicity triggering receptor 3 [K06743]
  PTPN11 (118639877): tyrosine-protein phosphatase non-receptor type 11 isoform X1 [K07293; EC 3.1.3.48]
  118631189: tyrosine-protein kinase ZAP-70 [K07360; EC 2.7.10.2]
  LCP2 (118643531): lymphocyte cytosolic protein 2 [K07361]
  LAT (118642333): linker for activation of T-cells family member 1 [K07362]
  PRF1 (118632366): perforin 1 [K07818]
  KRAS (118624619): GTPase KRas isoform X1 [K07827]
  NRAS (118637822): GTPase NRas [K07828]
  RAC2 (118624097): ras-related C3 botulinum toxin substrate 2 [K07860]
  RAC3 (118634237): ras-related C3 botulinum toxin substrate 3 isoform X1 [K07861]
  FCER1G (118637357): high affinity immunoglobulin epsilon receptor subunit gamma [K07983]
  SH3BP2 (118638927): SH3-domain binding protein 2 [K07984]
  HCST (118638663): hematopoietic cell signal transducer [K07988]
  SH2D1B (118637865): SH2 domain-containing protein 1B [K07989]
  SH2D1A (118635909): SH2 domain-containing protein 1A [K07990]
  TYROBP (118638652): TYRO protein tyrosine kinase binding protein [K07992]
  ARAF (118635666): serine/threonine-protein kinase A-Raf isoform X1 [K08845; EC 2.7.11.1]
  NFATC2 (118618225): nuclear factor of activated T-cells, cytoplasmic 2 isoform X1 [K17332]
  SHC2 (118615745): SHC-transforming protein 2 [K17447]
  SHC3 (118629877): SHC-transforming protein 3 isoform X1 [K17448]
  SHC4 (118631532): SHC-transforming protein 4 [K17449]
  PRKCB (118641370): protein kinase C beta type isoform X1 [K19662; EC 2.7.11.13]
  PRKCG (118638191): protein kinase C gamma type [K19663; EC 2.7.11.13]
  LAT2 (118642457): linker for activation of T-cells family member 2 [K26356]

Name of this pathway: Natural killer cell mediated cytotoxicity - Molossus molossus (Pallas's mastiff bat)
KEGG pathway mmf04650
Class: Organismal Systems > Immune system

Natural killer (NK) cells are lymphocytes of the innate immune system that are involved in early defenses against both allogeneic (nonself) cells and autologous cells undergoing various forms of stress, such as infection with viruses, bacteria, or parasites or malignant transformation. Although NK cells do not express classical antigen receptors of the immunoglobulin gene family, such as the antibodies produced by B cells or the T cell receptor expressed by T cells, they are equipped with various receptors whose engagement allows them to discriminate between target and nontarget cells. Activating receptors bind ligands on the target cell surface and trigger NK cell activation and target cell lysis. However Inhibitory receptors recognize MHC class I molecules (HLA) and inhibit killing by NK cells by overruling the actions of the activating receptors. This inhibitory signal is lost when the target cells do not express MHC class I and perhaps also in cells infected with virus, which might inhibit MHC class I exprssion or alter its conformation. The mechanism of NK cell killing is the same as that used by the cytotoxic T cells generated in an adaptive immune response; cytotoxic granules are released onto the surface of the bound target cell, and the effector proteins they contain penetrate the cell membrane and induce programmed cell death.
